Organism: Seongchinamella unica. Proteins placed by automatic annotation (unreviewed entries).

Sub-pathway: CoA from (R)-pantothenate
Step 1 of 5: pantothenate kinase (EC 2.7.1.33). Genes: coaX (E2F43_14300, A0A4R5LQB0)
  (R)-pantothenate + ATP = (R)-4'-phosphopantothenate + ADP + H(+) [RHEA:16373]
Step 3 of 5: phosphopantothenoylcysteine decarboxylase (EC 4.1.1.36); phosphopantothenate--cysteine ligase (CTP) (EC 6.3.2.5). Genes: coaBC (E2F43_05600, A0A4R5LWQ2)
  N-[(R)-4-phosphopantothenoyl]-L-cysteine + H(+) = (R)-4'-phosphopantetheine + CO2 [RHEA:16793]
  (R)-4'-phosphopantothenate + L-cysteine + CTP = N-[(R)-4-phosphopantothenoyl]-L-cysteine + CMP + diphosphate + H(+) [RHEA:19397]
Step 4 of 5: pantetheine-phosphate adenylyltransferase (EC 2.7.7.3). Genes: coaD (E2F43_05570, A0A4R5LW74)
  (R)-4'-phosphopantetheine + ATP + H(+) = 3'-dephospho-CoA + diphosphate [RHEA:19801]
Step 5 of 5: dephospho-CoA kinase (EC 2.7.1.24). Genes: coaE (E2F43_02180, A0A4R5LUL3)
  3'-dephospho-CoA + ATP = ADP + CoA + H(+) [RHEA:18245]

Pathway: coenzyme A biosynthesis (cofactor biosynthesis) in Seongchinamella unica.
